Bacillus thuringiensis YBT-1518
===============================

Carbohydrate-active enzymes of this genome, by CAZy family (locus or protein name [GenBank protein]).
Taxonomy ID: 529122
Lineage: cellular organisms; Bacteria; Bacillati; Bacillota; Bacilli; Caryophanales; Bacillaceae; Bacillus; Bacillus cereus group; Bacillus thuringiensis
Glycoside Hydrolases (GH) in 29 proteins; GlycosylTransferases (GT) in 51 proteins; Carbohydrate Esterases (CE) in 14 proteins; Auxiliary Activitys (AA) in 3 proteins; Carbohydrate-Binding Modules (CBM) in 15 proteins

GH1 (2): YBT1518_20620 (fragment) [AHA73252.1]; YBT1518_20635 (fragment) [AHA73255.1]
GH4 (1): YBT1518_29315 [AHA74964.1]
GH5 (1): YBT1518_19285 [AHA72997.1]
GH13 (5): YBT1518_06840 [AHA70568.1]; YBT1518_02310 [AHA69686.1]; YBT1518_18920 [AHA72930.1]; YBT1518_03325 [AHA69888.1]; YBT1518_22250 [AHA73576.1]
GH13+CBM41 (1): YBT1518_15080 [AHA72180.1]
GH18 (1): YBT1518_20435 [AHA73219.1]
GH18+CBM2 (1): YBT1518_02395 [AHA69703.1]
GH18+CE4+GT2 (1): YBT1518_18600 [AHA72866.1]
GH23 (2): YBT1518_09630 [AHA71119.1]; YBT1518_03800 [AHA69979.1]
GH25 (3): YBT1518_12585 [AHA71696.1]; YBT1518_20240 [AHA73180.1]; YBT1518_18695 [AHA72885.1]
GH73 (1): YBT1518_05455 [AHA70295.1]
GH113 (1): YBT1518_17765 [AHA72705.1]
GH126 (1): YBT1518_29375 [AHA74976.1]
GH170 (3): YBT1518_05130 [AHA70234.1]; YBT1518_04950 [AHA70200.1]; YBT1518_04980 [AHA70206.1]
GHnc (1): YBT1518_10975 [AHA71384.1]
GT1 (3): YBT1518_15425 [AHA72249.1]; YBT1518_11510 [AHA71485.1]; YBT1518_14530 [AHA72074.1]
GT2 (14): YBT1518_18615 [AHA72869.1]; YBT1518_30505 [AHA75202.1]; YBT1518_29480 [AHA74997.1]; YBT1518_07100 [AHA70620.1]; YBT1518_08975 [AHA70993.1]; YBT1518_30495 [AHA75200.1]; YBT1518_07080 [AHA70616.1]; YBT1518_12370 [AHA71653.1]; YBT1518_09735 [AHA71140.1]; YBT1518_28315 [AHA74766.1]; YBT1518_29675 [AHA75036.1]; YBT1518_29685 [AHA75038.1]; YBT1518_34011 [AHA75483.1]; YBT1518_32857 [AHA75595.1]
GT2+GT2 (3): YBT1518_02705 [AHA69765.1]; YBT1518_10825 [AHA71354.1]; YBT1518_02690 [AHA69762.1]
GT4 (7): YBT1518_08705 [AHA70939.1]; YBT1518_08980 [AHA70994.1]; YBT1518_30465 [AHA75194.1]; YBT1518_26345 [AHA74383.1]; YBT1518_29670 [AHA75035.1]; YBT1518_33531 [AHA75393.1]; YBT1518_33551 [AHA75397.1]
GT4+GT2 (1): YBT1518_01530 [AHA69536.1]
GT5 (1): YBT1518_26935 (GlgA) [AHA74493.1]
GT26 (2): YBT1518_30460 [AHA75193.1]; YBT1518_15810 [AHA72326.1]
GT28 (5): YBT1518_21430 (MurG) [AHA73412.1]; YBT1518_02720 [AHA69768.1]; YBT1518_23470 (fragment) [AHA73816.1]; YBT1518_20555 [AHA73243.1]; YBT1518_23485 (fragment) [AHA73819.1]
GT35 (1): YBT1518_26930 [AHA74492.1]
GT51 (6): YBT1518_30235 [AHA75148.1]; YBT1518_06465 [AHA70495.1]; YBT1518_02880 [AHA69799.1]; YBT1518_08780 [AHA70954.1]; YBT1518_08300 [AHA70858.1]; YBT1518_12660 [AHA71711.1]
GT81 (1): YBT1518_32335 [AHA75924.1]
GT119 (4): YBT1518_21435 [AHA73413.1]; YBT1518_21910 [AHA73508.1]; YBT1518_22985 [AHA73721.1]; YBT1518_07075 [AHA70615.1]
GT121 (1): YBT1518_08970 [AHA70992.1]
CE4 (11): YBT1518_11000 [AHA71389.1]; YBT1518_17205 [AHA72597.1]; YBT1518_02600 [AHA69744.1]; YBT1518_20880 [AHA73304.1]; YBT1518_16195 [AHA72401.1]; YBT1518_10230 [AHA71239.1]; YBT1518_00740 [AHA69384.1]; YBT1518_29290 [AHA74959.1]; YBT1518_10930 [AHA71375.1]; YBT1518_19850 [AHA73102.1]; YBT1518_32602 [AHA75552.1]
CE9 (1): YBT1518_22450 [AHA73616.1]
CE14 (1): YBT1518_08700 [AHA70938.1]
AA10 (1): YBT1518_15585 [AHA72281.1]
AA10+CBM5 (2): YBT1518_19175 [AHA72977.1]; YBT1518_15415 [AHA72247.1]
CBM5 (1): YBT1518_19280 [AHA72996.1]
CBM32 (1): YBT1518_10510 [AHA71293.1]
CBM34+GH13 (1): YBT1518_22245 [AHA73575.1]
CBM48+GH13 (1): YBT1518_26950 [AHA74496.1]
CBM50 (2): YBT1518_08420 [AHA70882.1]; YBT1518_24595 [AHA74039.1]
CBM50+CBM50 (1): YBT1518_20670 [AHA73262.1]
CBM50+CBM50+GH18 (1): YBT1518_19805 [AHA73093.1]
CBM68+CBM48+GH13 (1): YBT1518_26055 [AHA74327.1]
CBM92 (1): YBT1518_19265 [AHA72993.1]